Tricarboxylic acid cycle in Flavivirga aquatica

Class: Carbohydrate metabolism. Proteins placed by automatic annotation (unreviewed entries).

Sub-pathway: (S)-malate from fumarate
Step 1 of 1: fumarate hydratase (EC 4.2.1.2). Genes: fumC (A8C32_03905, A0A1E5TB50)
  (S)-malate = fumarate + H2O [RHEA:12460]

Sub-pathway: isocitrate from oxaloacetate
Step 1 of 2: citrate synthase (unknown stereospecificity) (EC 2.3.3.16); citrate (Si)-synthase (EC 2.3.3.1). Genes: A8C32_08785 (A0A1E5SJG7)
  oxaloacetate + acetyl-CoA + H2O = citrate + CoA + H(+) [RHEA:16845]
Step 2 of 2: aconitate hydratase (EC 4.2.1.3). Genes: A8C32_05855 (A0A1E5SHY1)
  citrate = D-threo-isocitrate [RHEA:10336]

Sub-pathway: succinate from succinyl-CoA (ligase route)
Step 1 of 1: succinate--CoA ligase (ADP-forming) (EC 6.2.1.5); succinate--CoA ligase (GDP-forming) (EC 6.2.1.4). Genes: sucC (A8C32_06635, A0A1E5SIA9), sucD (A8C32_03290, A0A1E5TAU6)
  succinate + ATP + CoA = succinyl-CoA + ADP + phosphate [RHEA:17661]
  GTP + succinate + CoA = succinyl-CoA + GDP + phosphate [RHEA:22120]
